Organism: Bacteroides stercoris. Proteins placed by automatic annotation (unreviewed entries).

Sub-pathway: D-glyceraldehyde 3-phosphate and beta-D-fructose 6-phosphate from D-ribose 5-phosphate and D-xylulose 5-phosphate (non-oxidative stage)
Step 2 of 3: transaldolase (EC 2.2.1.2). Genes: tal (AA415_00624, A0A108TC59)
  D-sedoheptulose 7-phosphate + D-glyceraldehyde 3-phosphate = D-erythrose 4-phosphate + beta-D-fructose 6-phosphate [RHEA:17053]

Sub-pathway: D-ribulose 5-phosphate from D-glucose 6-phosphate (oxidative stage)
Step 1 of 3: glucose-6-phosphate dehydrogenase (NADP(+)) (EC 1.1.1.49); glucose-6-phosphate dehydrogenase [NAD(P)(+)] (EC 1.1.1.363). Genes: zwf (AA415_03026, A0A120A0I1)
  D-glucose 6-phosphate + NADP(+) = 6-phospho-D-glucono-1,5-lactone + NADPH + H(+) [RHEA:15841]
Step 2 of 3: 6-phosphogluconolactonase (EC 3.1.1.31). Genes: pgl_4 (AA415_03025, A0A120A0I2)
  6-phospho-D-glucono-1,5-lactone + H2O = 6-phospho-D-gluconate + H(+) [RHEA:12556]
Step 3 of 3: phosphogluconate dehydrogenase (NADP(+)-dependent, decarboxylating) (EC 1.1.1.44). Genes: gndA (AA415_03027, A0A108T2J4)
  6-phospho-D-gluconate + NADP(+) = D-ribulose 5-phosphate + CO2 + NADPH [RHEA:10116]

Pathway: pentose phosphate pathway (carbohydrate degradation) in Bacteroides stercoris.
